Pathway: Naphthalene degradation - Brachybacterium halotolerans subsp. kimchii
KEGG pathway bhh00626
Organism: Brachybacterium halotolerans subsp. kimchii (Prokaryotes > Bacteria > Actinomycetota > Brachybacterium)
Projected from a reference pathway through KEGG orthologs, so not all of it need apply to this organism.
Class: Metabolism > Xenobiotics biodegradation and metabolism

## Reactions
- 1-Hydroxymethylnaphthalene => 1-Naphthaldehyde. 1-Hydroxymethylnaphthalene + NAD+ <=> 1-Naphthaldehyde + NADH + H+ (R06917, EC 1.1.1.1). Catalysed by alcohol dehydrogenase: Bra3105_13025.
- (2-Naphthyl)methanol => 2-Naphthaldehyde. (2-Naphthyl)methanol + NAD+ <=> 2-Naphthaldehyde + NADH + H+ (R06927, EC 1.1.1.1). Catalysed by alcohol dehydrogenase: Bra3105_13025.
